L-arginine biosynthesis in Eggerthella lenta DSM 2243

Class: Amino-acid biosynthesis. Proteins placed by automatic annotation (unreviewed entries).

Sub-pathway: N(2)-acetyl-L-ornithine from L-glutamate
Step 1 of 4: amino-acid N-acetyltransferase (EC 2.3.1.1); glutamate N-acetyltransferase (EC 2.3.1.35). Genes: argJ (Elen_0033, C8WIQ6), argJ (Elen_2343, C8WKE4)
  L-glutamate + acetyl-CoA = N-acetyl-L-glutamate + CoA + H(+) [RHEA:24292]
  N(2)-acetyl-L-ornithine + L-glutamate = N-acetyl-L-glutamate + L-ornithine [RHEA:15349]
Step 2 of 4: acetylglutamate kinase (EC 2.7.2.8). Genes: argB (Elen_2342, C8WKE2)
  N-acetyl-L-glutamate + ATP = N-acetyl-L-glutamyl 5-phosphate + ADP [RHEA:14629]
Step 3 of 4: N-acetyl-gamma-glutamyl-phosphate reductase (EC 1.2.1.38). Genes: argC (Elen_2344, C8WKE5)
  N-acetyl-L-glutamate 5-semialdehyde + phosphate + NADP(+) = N-acetyl-L-glutamyl 5-phosphate + NADPH + H(+) [RHEA:21588]

Sub-pathway: carbamoyl phosphate from bicarbonate
Step 1 of 1: carbamoyl-phosphate synthase (glutamine-hydrolyzing) (EC 6.3.5.5). Genes: carA (Elen_1671, C8WHP6)
  hydrogencarbonate + L-glutamine + 2 ATP + H2O = carbamoyl phosphate + L-glutamate + 2 ADP + phosphate + 2 H(+) [RHEA:18633]
  L-glutamine + H2O = L-glutamate + NH4(+) [RHEA:15889]
Step 1 of 1: carbamoyl-phosphate synthase (glutamine-hydrolyzing) (EC 6.3.5.5); carbamoyl-phosphate synthase (ammonia) (EC 6.3.4.16). Genes: carB (Elen_1670, C8WHP5)
  hydrogencarbonate + L-glutamine + 2 ATP + H2O = carbamoyl phosphate + L-glutamate + 2 ADP + phosphate + 2 H(+) [RHEA:18633]
  hydrogencarbonate + NH4(+) + 2 ATP = carbamoyl phosphate + 2 ADP + phosphate + 2 H(+) [RHEA:18029]

Sub-pathway: L-arginine from L-ornithine and carbamoyl phosphate
Step 2 of 3: argininosuccinate synthase (EC 6.3.4.5). Genes: argG (Elen_2339, C8WKE0)
  L-citrulline + L-aspartate + ATP = 2-(N(omega)-L-arginino)succinate + AMP + diphosphate + H(+) [RHEA:10932]
Step 3 of 3: argininosuccinate lyase (EC 4.3.2.1). Genes: argH (Elen_2338, C8WKD9)
  2-(N(omega)-L-arginino)succinate = fumarate + L-arginine [RHEA:24020]

Not placed at a step:
Other members. Genes: argR (Elen_2340, C8WKE1)
